Sphingolipid metabolism in Prevotella lascolaii (metagenomic species pangenome msp_0260)
Subsystem of Gut microbiome atlas model msp_0260, a genome-scale metabolic model of Prevotella lascolaii (metagenomic species pangenome msp_0260). It holds 9 reactions.
The model file names no subsystems; reactions are grouped by the subsystem or pathway that their identifiers have in BiGG, VMH, KEGG or MetaCyc, so a group may be only a fragment of its pathway.

1. Sphinganine:NADP+ 3-oxidoreductase, EC 1.1.1.102
   NADPH + H+ + 3-Dehydrosphinganine -> NADP + Sphinganine  (cytosol)

2. beta-D-Galactosyl-1,4-beta-D-glucosylceramide galactohydrolase, EC 3.2.1.23
   H2O + LacCer -> beta D-Galactose + Glucocerebroside  (cytosol)

3. D-Glucosyl-N-acylsphingosine glucohydrolase, EC 3.2.1.45
   H2O + Glucocerebroside -> D-Glucose + Ceramide  (cytosol)

4. Acylneuraminyl hydrolase, EC 3.2.1.18
   H2O + GM4 -> Neu5Ac + Cerebroside  (cytosol)

5. D-Galactosyl-N-acylsphingosine galactohydrolase, EC 3.2.1.46
   H2O + Cerebroside -> Galactose + Ceramide  (cytosol)

6. D-galactosyl-N-acylsphingosine galactohydrolase, EC 3.2.1.46
   H2O + Cerebroside -> Ceramide + beta D-Galactose  (cytosol)

7. Sulfatide sulfohydrolase, EC 3.1.6.1, 3.1.6.8
   H2O + Sulfatide -> Sulfate + H+ + Cerebroside  (cytosol)

8. beta-D-Galactosyl-1,4-beta-D-glucosylceramide galactohydrolase, EC 3.2.1.23
   H2O + LacCer -> Galactose + Glucocerebroside  (cytosol)

9. Digalactosylceramide galactohydrolase, EC 3.2.1.22
   H2O + Digalactosylceramide -> Galactose + Cerebroside  (cytosol)